UDP-N-acetyl-alpha-D-glucosamine biosynthesis in Acetobacter oeni

Class: Nucleotide-sugar biosynthesis. Proteins placed by automatic annotation (unreviewed entries).

Sub-pathway: UDP-N-acetyl-alpha-D-glucosamine from N-acetyl-alpha-D-glucosamine 1-phosphate
Step 1 of 1: UDP-N-acetylglucosamine diphosphorylase (EC 2.7.7.23); glucosamine-1-phosphate N-acetyltransferase (EC 2.3.1.157). Genes: glmU (AOE01nite_06020, A0A511XHF2)
  N-acetyl-alpha-D-glucosamine 1-phosphate + UTP + H(+) = UDP-N-acetyl-alpha-D-glucosamine + diphosphate [RHEA:13509]
  alpha-D-glucosamine 1-phosphate + acetyl-CoA = N-acetyl-alpha-D-glucosamine 1-phosphate + CoA + H(+) [RHEA:13725]
